L-lysine biosynthesis via DAP pathway in Levilactobacillus brevis ATCC 367

Class: Amino-acid biosynthesis. Proteins placed by automatic annotation (unreviewed entries).

Sub-pathway: LL-2,6-diaminopimelate from (S)-tetrahydrodipicolinate (succinylase route)
Step 3 of 3: succinyl-diaminopimelate desuccinylase (EC 3.5.1.18). Genes: LVIS_0864 (Q03S16), LVIS_0192 (Q03TW4)
  N-succinyl-(2S,6S)-2,6-diaminopimelate + H2O = (2S,6S)-2,6-diaminopimelate + succinate [RHEA:22608]
